Predicted complex ENO2-FBA1-PGK1
Organism: Saccharomyces cerevisiae S288C
Complex Portal accession: CPX-27604

Components:
- PGK1 (Phosphoglycerate kinase, UniProt P00560)
- ENO2 (Enolase 2, UniProt P00925)
- FBA1 (Fructose-bisphosphate aldolase, UniProt P14540)

Evidence: machine learning method evidence used in automatic assertion (ECO:0008004)